A KEGG organism pathway
Organism: Girardinichthys multiradiatus (darkedged splitfin) (Eukaryotes > Animals > Fishes > other Teleostei)
Derived from the reference map by orthology, which does not show that the pathway is active here.

Reaction sequence 1
1) 1-Phosphatidyl-D-myo-inositol => 1-Phosphatidyl-1D-myo-inositol 4-phosphate. ATP + 1-Phosphatidyl-D-myo-inositol <=> ADP + 1-Phosphatidyl-1D-myo-inositol 4-phosphate (R03361, EC 2.7.1.67). Catalysed by phosphatidylinositol 4-kinase A: pi4kaa (124872749), pi4kab (124877680); phosphatidylinositol 4-kinase type 2: pi4k2a (124868559), pi4k2b (124869065); phosphatidylinositol 4-kinase B: pi4kb (124866191), 124878682.
2) 1-Phosphatidyl-1D-myo-inositol 4-phosphate => 1-Phosphatidyl-D-myo-inositol 4,5-bisphosphate. ATP + 1-Phosphatidyl-1D-myo-inositol 4-phosphate <=> ADP + 1-Phosphatidyl-D-myo-inositol 4,5-bisphosphate (R03469, EC 2.7.1.68). Catalysed by 1-phosphatidylinositol-4-phosphate 5-kinase: 124865684, 124869951, pip5k1ba (124872231), pip5k1ca (124874392), pip5k1bb (124878416), 124879472; phosphatidylinositol-4-phosphate 5-kinase-like protein 1: pip5kl1 (124872160).
3) 1-Phosphatidyl-D-myo-inositol 4,5-bisphosphate => D-myo-Inositol 1,4,5-trisphosphate. 1-Phosphatidyl-D-myo-inositol 4,5-bisphosphate + H2O <=> D-myo-Inositol 1,4,5-trisphosphate + 1,2-Diacyl-sn-glycerol (R03435, EC 3.1.4.11). Catalysed by phosphatidylinositol phospholipase C, gamma-1: plcg1 (124869858), 124873539; phosphatidylinositol phospholipase C, delta: plcd1a (124858236), plcd4a (124861159), 124862183, 124863697, plcd1b (124869489), plcd4b (124871944), plcd3b (124875298); phosphatidylinositol phospholipase C, beta: plcb2 (124855466), 124859357, plcb3 (124880665), 124881650, plcb1l (124882233); phosphatidylinositol phospholipase C, gamma-2: plcg2 (124860019); phosphatidylinositol phospholipase C, epsilon: plce1 (124875240); phosphatidylinositol phospholipase C, zeta: 124883811; phosphatidylinositol phospholipase C, eta: plch2b (124856519), plch2a (124866236), plch1 (124884115).
4) D-myo-Inositol 1,4,5-trisphosphate => 1D-myo-Inositol 1,3,4,5-tetrakisphosphate. ATP + D-myo-Inositol 1,4,5-trisphosphate <=> ADP + 1D-myo-Inositol 1,3,4,5-tetrakisphosphate (R03433, EC 2.7.1.127). Catalysed by 1D-myo-inositol-triphosphate 3-kinase: itpka (124855969), si:ch73-22a13.3 (124860664), itpkb (124882086), itpkcb (124883982).

Reaction sequence 2
1) 1D-myo-Inositol 1,3,4,5-tetrakisphosphate => 1D-myo-Inositol 1,3,4-trisphosphate. 1D-myo-Inositol 1,3,4,5-tetrakisphosphate + H2O <=> 1D-myo-Inositol 1,3,4-trisphosphate + Orthophosphate (R03430, EC 3.1.3.56). Catalysed by inositol polyphosphate 5-phosphatase INPP5A: 124858855, inpp5l (124878159); inositol polyphosphate 5-phosphatase INPP5J/K: inpp5ja (124872178), inpp5kb (124875890), inpp5jb (124878142), inpp5ka (124884621).
2) 1D-myo-Inositol 1,3,4-trisphosphate => D-myo-Inositol 3,4-bisphosphate. 1D-myo-Inositol 1,3,4-trisphosphate + H2O <=> D-myo-Inositol 3,4-bisphosphate + Orthophosphate (R03427, EC 3.1.3.57). Catalysed by inositol polyphosphate 1-phosphatase: inpp1 (124856281).
3) D-myo-Inositol 3,4-bisphosphate => 1D-myo-Inositol 3-phosphate. D-myo-Inositol 3,4-bisphosphate + H2O <=> 1D-myo-Inositol 3-phosphate + Orthophosphate (R04372, EC 3.1.3.66). Catalysed by inositol polyphosphate-4-phosphatase: 124861363, inpp4b (124868435), inpp4aa (124871820).
4) 1D-myo-Inositol 3-phosphate => myo-Inositol. 1D-myo-Inositol 3-phosphate + H2O <=> myo-Inositol + Orthophosphate (R01187, EC 3.1.3.25). Catalysed by myo-inositol-1(or 4)-monophosphatase: impa2 (124858462), impa1 (124870694).

Reaction sequence 3
1) 1D-myo-Inositol 1,3,4-trisphosphate => 1D-myo-Inositol 1,3,4,6-tetrakisphosphate. ATP + 1D-myo-Inositol 1,3,4-trisphosphate <=> ADP + 1D-myo-Inositol 1,3,4,6-tetrakisphosphate (R03429, EC 2.7.1.159). Catalysed by inositol-1,3,4-trisphosphate 5/6-kinase / inositol-tetrakisphosphate 1-kinase: itpk1b (124855132).
2) 1D-myo-Inositol 1,3,4,6-tetrakisphosphate => 1D-myo-Inositol 1,3,4,5,6-pentakisphosphate. ATP + 1D-myo-Inositol 1,3,4,6-tetrakisphosphate <=> ADP + 1D-myo-Inositol 1,3,4,5,6-pentakisphosphate (R03478, EC 2.7.1.140). Catalysed by inositol-polyphosphate multikinase: ipmkb (124875297).
3) 1D-myo-Inositol 1,3,4,5,6-pentakisphosphate => Phytic acid. Phytic acid + ADP <=> 1D-myo-Inositol 1,3,4,5,6-pentakisphosphate + ATP (R05202, EC 2.7.1.158). Catalysed by inositol-pentakisphosphate 2-kinase: ippk (124856600).

Further reactions
* 1-Phosphatidyl-D-myo-inositol => Inositol 1-phosphate. 1-Phosphatidyl-D-myo-inositol + H2O <=> Inositol 1-phosphate + 1,2-Diacyl-sn-glycerol (R03332, EC 3.1.4.11, 4.6.1.13). Catalysed by phosphatidylinositol phospholipase C, gamma-1: plcg1, 124873539; 1-phosphatidylinositol phosphodiesterase: 124878864; phosphatidylinositol phospholipase C, delta: plcd1a, plcd4a, 124862183, 124863697, plcd1b, plcd4b, plcd3b; phosphatidylinositol phospholipase C, beta: plcb2, 124859357, plcb3, 124881650, plcb1l; phosphatidylinositol phospholipase C, gamma-2: plcg2; phosphatidylinositol phospholipase C, epsilon: plce1; phosphatidylinositol phospholipase C, zeta: 124883811; phosphatidylinositol phospholipase C, eta: plch2b, plch2a, plch1.
* Inositol 1-phosphate => myo-Inositol. Inositol 1-phosphate + H2O <=> myo-Inositol + Orthophosphate (R01185, EC 3.1.3.25). Catalysed by myo-inositol-1(or 4)-monophosphatase: impa2, impa1.
* 3-Oxopropanoate => Acetyl-CoA. 3-Oxopropanoate + CoA + NAD+ <=> Acetyl-CoA + CO2 + NADH + H+ (R00705, EC 1.2.1.18, 1.2.1.27). Catalysed by malonate-semialdehyde dehydrogenase (acetylating) / methylmalonate-semialdehyde dehydrogenase: aldh6a1 (124855981), 124882117.
* 3-Oxopropanoate => Acetyl-CoA. 3-Oxopropanoate + CoA + NADP+ <=> Acetyl-CoA + CO2 + NADPH + H+ (R00706, EC 1.2.1.18). Catalysed by malonate-semialdehyde dehydrogenase (acetylating) / methylmalonate-semialdehyde dehydrogenase: aldh6a1, 124882117.
* Glycerone phosphate => D-Glyceraldehyde 3-phosphate. D-Glyceraldehyde 3-phosphate <=> Glycerone phosphate (R01015, EC 5.3.1.1). Catalysed by triosephosphate isomerase (TIM): tpi1b (124865491), 124878833.
* myo-Inositol => D-Glucuronate. myo-Inositol + Oxygen <=> D-Glucuronate + H2O (R01184, EC 1.13.99.1). Catalysed by inositol oxygenase: miox (124884305).
* myo-Inositol => 1-Phosphatidyl-D-myo-inositol. CDP-diacylglycerol + myo-Inositol <=> CMP + 1-Phosphatidyl-D-myo-inositol (R01802, EC 2.7.8.11). Catalysed by CDP-diacylglycerol--inositol 3-phosphatidyltransferase: 124862629, 124864117.
* 1-Phosphatidyl-D-myo-inositol => 1-Phosphatidyl-1D-myo-inositol 3-phosphate. ATP + 1-Phosphatidyl-D-myo-inositol <=> ADP + 1-Phosphatidyl-1D-myo-inositol 3-phosphate (R03362, EC 2.7.1.137, 2.7.1.154). Catalysed by phosphatidylinositol 3-kinase: pik3c3 (124881257); phosphatidylinositol-4-phosphate 3-kinase: pik3c2b (124856832), pik3c2a (124879241), pik3c2g (124883794).
* 1-Phosphatidyl-1D-myo-inositol 3-phosphate => 1-Phosphatidyl-D-myo-inositol. 1-Phosphatidyl-1D-myo-inositol 3-phosphate + H2O <=> 1-Phosphatidyl-D-myo-inositol + Orthophosphate (R03363, EC 3.1.3.64, 3.1.3.67). Catalysed by myotubularin: mtm1 (124880772); phosphatidylinositol-3,4,5-trisphosphate 3-phosphatase and dual-specificity protein phosphatase PTEN: ptena (124859385), ptenb (124875231).
* Phosphatidylinositol-3,4,5-trisphosphate => 1-Phosphatidyl-D-myo-inositol 4,5-bisphosphate. Phosphatidylinositol-3,4,5-trisphosphate + H2O <=> 1-Phosphatidyl-D-myo-inositol 4,5-bisphosphate + Orthophosphate (R04513, EC 3.1.3.67). Catalysed by phosphatidylinositol-3,4,5-trisphosphate 3-phosphatase and dual-specificity protein phosphatase PTEN: ptena, ptenb.
* 1-Phosphatidyl-D-myo-inositol 4,5-bisphosphate => 1-Phosphatidyl-1D-myo-inositol 4-phosphate. 1-Phosphatidyl-D-myo-inositol 4,5-bisphosphate + H2O <=> 1-Phosphatidyl-1D-myo-inositol 4-phosphate + Orthophosphate (R04404, EC 3.1.3.36). Catalysed by inositol polyphosphate 5-phosphatase INPP5B/F: ocrl (124860281), inpp5b (124865305); inositol polyphosphate 5-phosphatase INPP5E: inpp5e (124877960); synaptojanin: synj1 (124877018).
* 1-Phosphatidyl-1D-myo-inositol 4-phosphate => 1-Phosphatidyl-1D-myo-inositol 3,4-bisphosphate. ATP + 1-Phosphatidyl-1D-myo-inositol 4-phosphate <=> ADP + 1-Phosphatidyl-1D-myo-inositol 3,4-bisphosphate (R05795, EC 2.7.1.154). Catalysed by phosphatidylinositol-4-phosphate 3-kinase: pik3c2b, pik3c2a, pik3c2g.
* 1-Phosphatidyl-1D-myo-inositol 3,4-bisphosphate => 1-Phosphatidyl-1D-myo-inositol 3-phosphate. 1-Phosphatidyl-1D-myo-inositol 3,4-bisphosphate + H2O <=> 1-Phosphatidyl-1D-myo-inositol 3-phosphate + Orthophosphate (R07299, EC 3.1.3.66). Catalysed by inositol polyphosphate-4-phosphatase: 124861363, inpp4b, inpp4aa.
* 1-Phosphatidyl-1D-myo-inositol 3-phosphate => 1-Phosphatidyl-1D-myo-inositol 3,5-bisphosphate. ATP + 1-Phosphatidyl-1D-myo-inositol 3-phosphate <=> ADP + 1-Phosphatidyl-1D-myo-inositol 3,5-bisphosphate (R05802, EC 2.7.1.150). Catalysed by 1-phosphatidylinositol-3-phosphate 5-kinase: pikfyve (124871361).
* 1-Phosphatidyl-1D-myo-inositol 3,5-bisphosphate => 1-Phosphatidyl-1D-myo-inositol 5-phosphate. 1-Phosphatidyl-1D-myo-inositol 3,5-bisphosphate + H2O <=> 1-Phosphatidyl-1D-myo-inositol 5-phosphate + Orthophosphate (R10928, EC 3.1.3.95). Catalysed by myotubularin: mtm1; myotubularin-related protein 1/2: mtmr2 (124876191), mtmr1a (124881048); myotubularin-related protein 3/4: mtmr4 (124876381), mtmr3 (124878074); myotubularin-related protein 6/7/8: mtmr6 (124858470), mtmr7a (124859893), mtmr7b (124867965); myotubularin-related protein 14: mtmr14 (124856493).
* 1-Phosphatidyl-1D-myo-inositol 5-phosphate => 1-Phosphatidyl-D-myo-inositol 4,5-bisphosphate. ATP + 1-Phosphatidyl-1D-myo-inositol 5-phosphate <=> ADP + 1-Phosphatidyl-D-myo-inositol 4,5-bisphosphate (R05803, EC 2.7.1.149). Catalysed by 1-phosphatidylinositol-5-phosphate 4-kinase: 124856882, pip4k2aa (124857790), 124868287, pip4k2ca (124874702).
* 1-Phosphatidyl-D-myo-inositol 4,5-bisphosphate => Phosphatidylinositol-3,4,5-trisphosphate. ATP + 1-Phosphatidyl-D-myo-inositol 4,5-bisphosphate <=> ADP + Phosphatidylinositol-3,4,5-trisphosphate (R04545, EC 2.7.1.153). Catalysed by phosphatidylinositol-4,5-bisphosphate 3-kinase catalytic subunit alpha/beta/delta: 124870477, 124873577, pik3cd (124875686), 124880409, pik3cb (124884243); phosphatidylinositol-4,5-bisphosphate 3-kinase catalytic subunit gamma: si:rp71-17i16.5 (124864297), pik3cg (124883301).
* Phosphatidylinositol-3,4,5-trisphosphate => 1-Phosphatidyl-1D-myo-inositol 3,4-bisphosphate. Phosphatidylinositol-3,4,5-trisphosphate + H2O <=> 1-Phosphatidyl-1D-myo-inositol 3,4-bisphosphate + Orthophosphate (R09827, EC 3.1.3.36, 3.1.3.86). Catalysed by inositol polyphosphate 5-phosphatase INPP5B/F: ocrl, inpp5b; phosphatidylinositol-3,4,5-trisphosphate 5-phosphatase 1: inpp5d (124874537); phosphatidylinositol-3,4,5-trisphosphate 5-phosphatase 2: inppl1b (124860385), inppl1a (124883607); inositol polyphosphate 5-phosphatase INPP5E: inpp5e; synaptojanin: synj1.
* 1-Phosphatidyl-1D-myo-inositol 3,5-bisphosphate => 1-Phosphatidyl-1D-myo-inositol 3-phosphate. 1-Phosphatidyl-1D-myo-inositol 3,5-bisphosphate + H2O <=> 1-Phosphatidyl-1D-myo-inositol 3-phosphate + Orthophosphate (R12124, EC 3.1.3.-). Catalysed by phosphatidylinositol 3,5-bisphosphate 5-phosphatase: fig4a (124882440).
* 1-Phosphatidyl-1D-myo-inositol 4-phosphate => 1-Phosphatidyl-D-myo-inositol. 1-Phosphatidyl-1D-myo-inositol 4-phosphate + H2O <=> 1-Phosphatidyl-D-myo-inositol + Orthophosphate (R11680, EC 3.1.3.-). Catalysed by phosphatidylinositol 4-phosphatase: sacm1la (124879807); phosphatidylinositol 4-phosphatase: inpp5f (124859560).
* D-myo-Inositol 1,4,5-trisphosphate => 1D-myo-Inositol 1,4-bisphosphate. D-myo-Inositol 1,4,5-trisphosphate + H2O <=> 1D-myo-Inositol 1,4-bisphosphate + Orthophosphate (R03394, EC 3.1.3.56). Catalysed by inositol polyphosphate 5-phosphatase INPP5A: 124858855, inpp5l; inositol polyphosphate 5-phosphatase INPP5J/K: inpp5ja, inpp5kb, inpp5jb, inpp5ka.
* 1D-myo-Inositol 1,4-bisphosphate => myo-Inositol 4-phosphate. 1D-myo-Inositol 1,4-bisphosphate + H2O <=> myo-Inositol 4-phosphate + Orthophosphate (R03393, EC 3.1.3.57). Catalysed by inositol polyphosphate 1-phosphatase: inpp1.
* myo-Inositol 4-phosphate => myo-Inositol. myo-Inositol 4-phosphate + H2O <=> myo-Inositol + Orthophosphate (R01186, EC 3.1.3.25). Catalysed by myo-inositol-1(or 4)-monophosphatase: impa2, impa1.
* D-myo-Inositol 1,4,5-trisphosphate => 1D-myo-Inositol 1,4,5,6-tetrakisphosphate. ATP + D-myo-Inositol 1,4,5-trisphosphate <=> ADP + 1D-myo-Inositol 1,4,5,6-tetrakisphosphate (R05800, EC 2.7.1.151). Catalysed by inositol-polyphosphate multikinase: ipmkb.
* 1D-myo-Inositol 1,4,5,6-tetrakisphosphate => 1D-myo-Inositol 1,3,4,5,6-pentakisphosphate. ATP + 1D-myo-Inositol 1,4,5,6-tetrakisphosphate <=> ADP + 1D-myo-Inositol 1,3,4,5,6-pentakisphosphate (R05801, EC 2.7.1.151). Catalysed by inositol-polyphosphate multikinase: ipmkb.
* 1D-myo-Inositol 1,3,4,5-tetrakisphosphate => D-myo-Inositol 1,4,5-trisphosphate. 1D-myo-Inositol 1,3,4,5-tetrakisphosphate + H2O <=> D-myo-Inositol 1,4,5-trisphosphate + Orthophosphate (R03434, EC 3.1.3.62). Catalysed by multiple inositol-polyphosphate phosphatase / 2,3-bisphosphoglycerate 3-phosphatase: 124859643, 124859644, minpp1b (124874602).
* 1D-myo-Inositol 1,3,4-trisphosphate => 1D-myo-Inositol 1,3,4,5-tetrakisphosphate. ATP + 1D-myo-Inositol 1,3,4-trisphosphate <=> ADP + 1D-myo-Inositol 1,3,4,5-tetrakisphosphate (R03428, EC 2.7.1.159). Catalysed by inositol-1,3,4-trisphosphate 5/6-kinase / inositol-tetrakisphosphate 1-kinase: itpk1b.
* Phytic acid => 1-Diphosinositol pentakisphosphate. ATP + Phytic acid <=> ADP + 1-Diphosinositol pentakisphosphate (R05799, EC 2.7.4.24). Catalysed by inositol-hexakisphosphate/diphosphoinositol-pentakisphosphate 1-kinase: ppip5k1a (124866987), ppip5k1b (124883766).
* 1-Diphosinositol pentakisphosphate => 1D-myo-Inositol 1,5-bis(diphosphate) 2,3,4,6-tetrakisphosphate. ATP + 1-Diphosinositol pentakisphosphate <=> ADP + 1D-myo-Inositol 1,5-bis(diphosphate) 2,3,4,6-tetrakisphosphate (R10548, EC 2.7.4.21). Catalysed by inositol-hexakisphosphate 5-kinase: ip6k1 (124856431), 124857286, 124857438.
* Phytic acid => 5-PP-InsP5. ATP + Phytic acid <=> ADP + 5-PP-InsP5 (R09087, EC 2.7.4.21). Catalysed by inositol-hexakisphosphate 5-kinase: ip6k1, 124857286, 124857438.
* 5-PP-InsP5 => 1D-myo-Inositol 1,5-bis(diphosphate) 2,3,4,6-tetrakisphosphate. ATP + 5-PP-InsP5 <=> ADP + 1D-myo-Inositol 1,5-bis(diphosphate) 2,3,4,6-tetrakisphosphate (R08964, EC 2.7.4.24). Catalysed by inositol-hexakisphosphate/diphosphoinositol-pentakisphosphate 1-kinase: ppip5k1a, ppip5k1b.
* D-myo-Inositol 1,3-bisphosphate => Inositol 1-phosphate. D-myo-Inositol 1,3-bisphosphate + H2O <=> Inositol 1-phosphate + Orthophosphate (R03330, EC 3.1.3.64). Catalysed by myotubularin: mtm1.
* 1D-myo-Inositol 3,4,5,6-tetrakisphosphate <=> 1D-myo-Inositol 1,3,4,5,6-pentakisphosphate. ATP + 1D-myo-Inositol 3,4,5,6-tetrakisphosphate <=> ADP + 1D-myo-Inositol 1,3,4,5,6-pentakisphosphate (R03479, EC 2.7.1.134). Catalysed by inositol-1,3,4-trisphosphate 5/6-kinase / inositol-tetrakisphosphate 1-kinase: itpk1b.
* D-Glucose 6-phosphate <=> 1D-myo-Inositol 3-phosphate (R07324, EC 5.5.1.4). Catalysed by myo-inositol-1-phosphate synthase: 124884871.

This pathway is Inositol phosphate metabolism - Girardinichthys multiradiatus (darkedged splitfin).
KEGG pathway gmu00562
Class: Metabolism > Carbohydrate metabolism

Modules complete in this genome
* Inositol phosphate metabolism, PI=> PIP2 => Ins(1,4,5)P3 => Ins(1,3,4,5)P4 (M00130)
* Inositol phosphate metabolism, Ins(1,3,4,5)P4 => Ins(1,3,4)P3 => myo-inositol (M00131)
* Inositol phosphate metabolism, Ins(1,3,4)P3 => phytate (M00132)
